Folate biosynthesis - Bubalus kerabau (carabao)
KEGG pathway bke00790
Organism: Bubalus kerabau (carabao) (Eukaryotes > Animals > Mammals > Artiodactyla)
Derived from the reference map by orthology, which does not show that the pathway is active here.
Only part of this genome's gene assignments is listed here.
Class: Metabolism > Metabolism of cofactors and vitamins

Tetrahydrobiopterin biosynthesis, GTP => BH4 (module M00842, complete in this genome):
1) GTP => Formamidopyrimidine nucleoside triphosphate. GTP + H2O <=> Formamidopyrimidine nucleoside triphosphate (R00428, EC 3.5.4.16). Catalysed by GTP cyclohydrolase IA: GCH1 (129621552).
2) Formamidopyrimidine nucleoside triphosphate => 2,5-Diaminopyrimidine nucleoside triphosphate. Formamidopyrimidine nucleoside triphosphate + H2O <=> 2,5-Diaminopyrimidine nucleoside triphosphate + Formate (R05046, EC 3.5.4.16). Catalysed by GTP cyclohydrolase IA: GCH1.
3) 2,5-Diaminopyrimidine nucleoside triphosphate <=> 2,5-Diamino-6-(5'-triphosphoryl-3',4'-trihydroxy-2'-oxopentyl)-amino-4-oxopyrimidine (R05048, EC 3.5.4.16). Catalysed by GTP cyclohydrolase IA: GCH1.
4) 2,5-Diamino-6-(5'-triphosphoryl-3',4'-trihydroxy-2'-oxopentyl)-amino-4-oxopyrimidine => 7,8-Dihydroneopterin 3'-triphosphate. 7,8-Dihydroneopterin 3'-triphosphate + H2O <=> 2,5-Diamino-6-(5'-triphosphoryl-3',4'-trihydroxy-2'-oxopentyl)-amino-4-oxopyrimidine (R04639, EC 3.5.4.16). Catalysed by GTP cyclohydrolase IA: GCH1.
5) 7,8-Dihydroneopterin 3'-triphosphate => 6-Pyruvoyltetrahydropterin. Reaction R04286.
6) 6-Pyruvoyltetrahydropterin => Tetrahydrobiopterin. Tetrahydrobiopterin + 2 NADP+ <=> 6-Pyruvoyltetrahydropterin + 2 NADPH + 2 H+ (R08208, EC 1.1.1.153). Catalysed by sepiapterin reductase: SPR (129622357).

Molybdenum cofactor biosynthesis, GTP => molybdenum cofactor (module M00880, complete in this genome):
1) GTP => (8S)-3',8-Cyclo-7,8-dihydroguanosine 5'-triphosphate. GTP + S-Adenosyl-L-methionine + Reduced acceptor <=> (8S)-3',8-Cyclo-7,8-dihydroguanosine 5'-triphosphate + 5'-Deoxyadenosine + L-Methionine + Acceptor (R09394, EC 4.1.99.22). Catalysed by GTP 3',8-cyclase / cyclic pyranopterin monophosphate synthase: MOCS1 (129645931).
2) (8S)-3',8-Cyclo-7,8-dihydroguanosine 5'-triphosphate => Precursor Z. (8S)-3',8-Cyclo-7,8-dihydroguanosine 5'-triphosphate + H2O <=> Precursor Z + Diphosphate (R11372, EC 4.6.1.17). Catalysed by GTP 3',8-cyclase / cyclic pyranopterin monophosphate synthase: MOCS1.
3) Precursor Z => Molybdopterin. Precursor Z + 2 Thiocarboxy-[sulfur-carrier protein] <=> Molybdopterin + 2 Sulfur-carrier protein (R09395, EC 2.8.1.12). Catalysed by molybdopterin synthase catalytic subunit: MOCS2 (129633335).
4) Molybdopterin => Adenylated molybdopterin. ATP + Molybdopterin <=> Diphosphate + Adenylated molybdopterin (R09726, EC 2.7.7.75). Catalysed by gephyrin: GPHN (129621687).
5) Adenylated molybdopterin => Molybdoenzyme molybdenum cofactor. Adenylated molybdopterin + Molybdate <=> Molybdoenzyme molybdenum cofactor + AMP + H2O (R09735, EC 2.10.1.1). Catalysed by gephyrin: GPHN.

Further reactions:
* Dihydropteroate => Dihydrofolate. ATP + Dihydropteroate + L-Glutamate <=> ADP + Orthophosphate + Dihydrofolate (R02237, EC 6.3.2.17). Catalysed by folylpolyglutamate synthase: FPGS (129623585).
* Dihydrofolate <=> Tetrahydrofolate. Tetrahydrofolate + NAD+ <=> Dihydrofolate + NADH + H+ (R00936, EC 1.5.1.3). Catalysed by dihydrofolate reductase: DHFR (129638430), 129657909.
* Dihydrofolate <=> Tetrahydrofolate. Tetrahydrofolate + NADP+ <=> Dihydrofolate + NADPH + H+ (R00939, EC 1.5.1.3). Catalysed by dihydrofolate reductase: DHFR, 129657909.
* Dihydrofolate <=> Folate. Dihydrofolate + NAD+ <=> Folate + NADH + H+ (R02235, EC 1.5.1.3). Catalysed by dihydrofolate reductase: DHFR, 129657909.
* Folate => Tetrahydrofolate. Tetrahydrofolate + 2 NAD+ <=> Folate + 2 NADH + 2 H+ (R00937, EC 1.5.1.3). Catalysed by dihydrofolate reductase: DHFR, 129657909.
* Tetrahydrofolate <=> THF-L-glutamate. ATP + Tetrahydrofolate + L-Glutamate <=> ADP + Orthophosphate + THF-L-glutamate (R00942, EC 6.3.2.17). Catalysed by folylpolyglutamate synthase: FPGS.
* Folate => Tetrahydrofolate. Tetrahydrofolate + 2 NADP+ <=> Folate + 2 NADPH + 2 H+ (R00940, EC 1.5.1.3). Catalysed by dihydrofolate reductase: DHFR, 129657909.
* Dihydrofolate <=> Folate. Dihydrofolate + NADP+ <=> Folate + NADPH + H+ (R02236, EC 1.5.1.3). Catalysed by dihydrofolate reductase: DHFR, 129657909.
* 6-Pyruvoyltetrahydropterin => 6-Lactoyl-5,6,7,8-tetrahydropterin. 6-Lactoyl-5,6,7,8-tetrahydropterin + NADP+ <=> 6-Pyruvoyltetrahydropterin + NADPH + H+ (R04285, EC 1.1.1.21). Catalysed by aldehyde reductase: 129659523, AKR1B10 (129659524).
* 6-Lactoyl-5,6,7,8-tetrahydropterin => Tetrahydrobiopterin. Tetrahydrobiopterin + NADP+ <=> 6-Lactoyl-5,6,7,8-tetrahydropterin + NADPH + H+ (R01813, EC 1.1.1.153). Catalysed by sepiapterin reductase: SPR.
* Tetrahydrobiopterin => 4a-Hydroxytetrahydrobiopterin. L-Phenylalanine + Tetrahydrobiopterin + Oxygen <=> L-Tyrosine + 4a-Hydroxytetrahydrobiopterin (R07211, EC 1.14.16.1). Catalysed by phenylalanine-4-hydroxylase: PAH (129641492).
* 4a-Hydroxytetrahydrobiopterin => Dihydrobiopterin. 4a-Hydroxytetrahydrobiopterin <=> Dihydrobiopterin + H2O (R04734, EC 4.2.1.96). Catalysed by 4a-hydroxytetrahydrobiopterin dehydratase: PCBD2 (129632466).
* Dihydrobiopterin <=> Tetrahydrobiopterin. Dihydrobiopterin + NADH + H+ <=> Tetrahydrobiopterin + NAD+ (R01793, EC 1.5.1.34). Catalysed by dihydropteridine reductase: QDPR (129658135).
* Tetrahydrobiopterin => 4a-Hydroxytetrahydrobiopterin. L-Tyrosine + Tetrahydrobiopterin + Oxygen <=> 3,4-Dihydroxy-L-phenylalanine + 4a-Hydroxytetrahydrobiopterin (R07212, EC 1.14.16.2). Catalysed by tyrosine 3-monooxygenase: TH (129653551).
* Tetrahydrobiopterin => 4a-Hydroxytetrahydrobiopterin. L-Tryptophan + Tetrahydrobiopterin + Oxygen <=> 5-Hydroxy-L-tryptophan + 4a-Hydroxytetrahydrobiopterin (R07213, EC 1.14.16.4). Catalysed by tryptophan 5-monooxygenase: TPH1 (129628067), TPH2 (129657143).
* Dihydrobiopterin <=> Tetrahydrobiopterin. Dihydrobiopterin + NADPH + H+ <=> Tetrahydrobiopterin + NADP+ (R01794, EC 1.5.1.34). Catalysed by dihydropteridine reductase: QDPR.
* 7,8-Dihydrobiopterin => Tetrahydrobiopterin. Tetrahydrobiopterin + NADP+ <=> 7,8-Dihydrobiopterin + NADPH + H+ (R11765, EC 1.5.1.3). Catalysed by dihydrofolate reductase: DHFR, 129657909.
* Sepiapterin => 7,8-Dihydrobiopterin. 7,8-Dihydrobiopterin + NADP+ <=> Sepiapterin + NADPH + H+ (R02975, EC 1.1.1.153). Catalysed by sepiapterin reductase: SPR.
* 6-Pyruvoyltetrahydropterin => 6-(1'-Hydroxy-2'-oxopropyl)-tetrahydropterin. 6-(1'-Hydroxy-2'-oxopropyl)-tetrahydropterin + NADP+ <=> 6-Pyruvoyltetrahydropterin + NADPH + H+ (R11763, EC 1.1.1.153). Catalysed by sepiapterin reductase: SPR.
* 6-(1'-Hydroxy-2'-oxopropyl)-tetrahydropterin => Tetrahydrobiopterin. Tetrahydrobiopterin + NADP+ <=> 6-(1'-Hydroxy-2'-oxopropyl)-tetrahydropterin + NADPH + H+ (R11764, EC 1.1.1.21). Catalysed by aldehyde reductase: 129659523, AKR1B10.
* Molybdoenzyme molybdenum cofactor => Thio-molybdenum cofactor. Molybdoenzyme molybdenum cofactor + L-Cysteine + Reduced acceptor + H+ <=> Thio-molybdenum cofactor + L-Alanine + H2O + Acceptor (R11583, EC 2.8.1.9). Catalysed by molybdenum cofactor sulfurtransferase: MOCOS (129636122).
* THF-polyglutamate <=> THF-polyglutamate. ATP + THF-polyglutamate(n) + L-Glutamate <=> ADP + Orthophosphate + THF-polyglutamate(n+1) (R04241, EC 6.3.2.17). Catalysed by folylpolyglutamate synthase: FPGS.
* THF-polyglutamate => Tetrahydrofolate. THF-polyglutamate + (n-1) H2O <=> Tetrahydrofolate + (n-1) L-Glutamate (R04242, EC 3.4.19.9). Catalysed by gamma-glutamyl hydrolase: GGH (129626719).

Modules complete in this genome:
* Tetrahydrobiopterin biosynthesis, GTP => BH4 (M00842)
* Molybdenum cofactor biosynthesis, GTP => molybdenum cofactor (M00880)
